MapMan bin: RNA processing > organelle machinery > RNA modification > C-to-U RNA editing > PPR-type RNA editing factor activities > RNA editing factor (OTP71)
Species: Magnolia biondii
Database: MapMan bin assignment (PLAZA 5.0)
Identifier: 16.11.3.3.4.27
Parent bin: RNA processing > organelle machinery > RNA modification > C-to-U RNA editing > PPR-type RNA editing factor activities

Genes assigned to this bin (5):
- MBI02_g18167_MAGBIO
- MBI16_g23843_MAGBIO
- MBI19_g11828_MAGBIO
- MBI12_g17557_MAGBIO
- MBI17_g17507_MAGBIO
